Organism: Homo sapiens

Components:
- CEP162 (Centrosomal protein of 162 kDa, UniProt Q5TB80)
- KCTD8 (BTB/POZ domain-containing protein KCTD8, UniProt Q6ZWB6)

hu.MAP: huMAP3_00291.1
Evidence: machine learning method evidence used in automatic assertion (ECO:0008004)

Complex: Predicted complex CEP162-KCTD8
Complex Portal accession: CPX-18967